MapMan bin: External stimuli response > pathogen > effector-triggered immunity (ETI) network > RIN4-RPM1 immune signalling > RIN4-regulatory factor (GCN4)
Species: Coffea canephora
Database: MapMan bin assignment (PLAZA 5.0)
Identifier: 26.9.2.2.4
Parent bin: External stimuli response > pathogen > effector-triggered immunity (ETI) network > RIN4-RPM1 immune signalling

Genes assigned to this bin (1):
- Cc07_g06650
